Organism: Deinococcus radiodurans R1 ATCC 13939 DSM 20539, genome GCF_000008565.1 (Deinococcota); 8 of 9 orthologous groups of one pathway present.

- FolE, GTP cyclohydrolase I (COG0302; EC 3.5.4.16): DR_RS00190 (WP_051618911.1, 192 aa)
- NIF3, GTP cyclohydrolase II (COG0327; EC 3.5.4.16): DR_RS00575 (WP_027480305.1, 263 aa), DR_RS12680 (WP_010889091.1, 227 aa)
- PhoA, Alkaline phosphatase (COG1785; EC 3.1.3.1): DR_RS15680 (WP_027480382.1, 588 aa)
- FolB, Dihydroneopterin aldolase (COG1539; EC 4.1.2.25): DR_RS00870 (WP_010886815.1, 118 aa)
- FolK, 7,8-dihydro-6-hydroxymethylpterin-pyrophosphokinase (COG0801; EC 2.7.6.3): DR_RS00875 (WP_010886816.1, 171 aa)
- FolP, Dihydropteroate synthase (COG0294; EC 2.5.1.15): DR_RS00865 (WP_010886814.1, 289 aa)
- FolC, Folylpolyglutamate synthase/Dihydrofolate synthase (COG0285; EC 6.3.2.12;EC 6.3.2.17): DR_RS01765 (WP_034349521.1, 395 aa)
- FolA, Dihydrofolate reductase (COG0262; EC 1.5.1.3): DR_RS04100 (WP_010887439.1, 182 aa), DR_RS13555 (WP_051618897.1, 146 aa)
Not found in this genome: FolE2 (COG1469)

Pathway or system: Folate biosynthesis.
